EMBL GEMs Thioclava indica DT23 4: Sulfur metabolism
Organism: Thioclava indica DT23 4
3 reactions and 1 gene.
The model file names no subsystems; reactions are grouped by the subsystem or pathway that their identifiers have in BiGG, VMH, KEGG or MetaCyc, so a group may be only a fragment of its pathway.

- Reduced FMN + O2 + Taurine => Aminoacetaldehyde + FMN + H+ + H2O + Sulfite in the cytosol. FMNH2 dependent monooxygenase, no gene assigned.
- Aminoacetaldehyde + H2O + NAD+ => Glycine + 2 H+ + NADH in the cytosol. Aminoacetaldehyde oxidation, encoded by WP_038130921.1.
- 5 H+ + 3 NADPH + Sulfite => 3 H2O + Hydrogen sulfide + 3 NADP+ in the cytosol. Sulfite reductase (NADPH2) (EC 1.8.1.2), no gene assigned.